# Cytoskeleton in muscle cells - Molothrus ater (brown-headed cowbird)
KEGG pathway mate04820
Organism: Molothrus ater (brown-headed cowbird) (Eukaryotes > Animals > Birds > Passeriformes)
Projected from a reference pathway through KEGG orthologs, so not all of it need apply to this organism.
Only part of this genome's gene assignments is listed here.
Class: Cellular Processes > Cell motility

Genes
* ATP1B3 (118689929): sodium/potassium-transporting ATPase subunit beta [K01540]
* ATP1B1 (118696242): sodium/potassium-transporting ATPase subunit beta [K01540]
* ATP1B4 (118698572): sodium/potassium-transporting ATPase subunit beta [K01540]
* DAAM2 (118684933): dishevelled associated activator of morphogenesis [K04512]
* DAAM1 (118687206): dishevelled associated activator of morphogenesis [K04512]
* DCN (118698258): decorin [K04660]
* LAMA2 (118700162): laminin, alpha 1/2 [K05637]
* LAMA1 (118701683): laminin, alpha 1/2 [K05637]
* 118690620: actin beta/gamma 1 [K05692]
* ACTB (118692515): actin beta/gamma 1 [K05692]
* ACTG1 (118693708): actin beta/gamma 1 [K05692]
* VCL (118688042): vinculin [K05700]
* FN1 (118688864): fibronectin 1 [K05717]
* ITGB1 (118701708): integrin beta 1 [K05719]
* MYL1 (118689076): myosin light chain 1 [K05738]
* DIAPH3 (118692910): diaphanous 3 [K05745]
* SPTAN1 (118693299): spectrin alpha, non-erythrocytic (fodrin) [K06114]
* SPTBN1 (118684844): spectrin beta, non-erythrocytic 1/4/5 [K06115]
* SPTBN5 (118687844): spectrin beta, non-erythrocytic 1/4/5 [K06115]
* SPTBN4 (118701402): spectrin beta, non-erythrocytic 1/4/5 [K06115]
* COL1A1 (118696774): collagen type I alpha [K06236]
* COL1A2 (118701644): collagen type I alpha [K06236]
* COL4A2 (118683924): collagen type IV alpha [K06237]
* COL4A4 (118690088): collagen type IV alpha [K06237]
* COL4A3 (118690190): collagen type IV alpha [K06237]
* COL4A1 (118691414): collagen type IV alpha [K06237]
* COL4A5 (118698832): collagen type IV alpha [K06237]
* COL4A6 (118698834): collagen type IV alpha [K06237]
* COL6A2 (118689058): collagen type VI alpha [K06238]
* COL6A3 (118689151): collagen type VI alpha [K06238]
* COL6A1 (118689187): collagen type VI alpha [K06238]
* HSPG2 (118695000): basement membrane-specific heparan sulfate proteoglycan core protein [K06255]
* SDC1 (118685716): syndecan 1 [K06257]
* ZYX (118701607): zyxin [K06273]
* ITGA2B (118696643): integrin alpha 2B [K06476]
* ITGA1 (118699103): integrin alpha 1 [K06480]
* ITGA2 (118699634): integrin alpha 2 [K06481]
* ITGA3 (118696599): integrin alpha 3 [K06482]
* ITGA4 (118688953): integrin alpha 4 [K06483]
* ITGA6 (118689195): integrin alpha 6 [K06485]
* ITGAV (118688785): integrin alpha V [K06487]
* ITGB3 (118696547): integrin beta 3 [K06493]
* ITGB4 (118693923): integrin beta 4 [K06525]
* ITGA8 (118699647): integrin alpha 8 [K06584]
* ITGA9 (118701505): integrin alpha 9 [K06585]
* ITGA10 (118696074): integrin alpha 10 [K06586]
* ITGA11 (118690956): integrin alpha 11 [K06587]
* ITGB5 (118688933): integrin beta 5 [K06588]
* ITGB6 (118689133): integrin beta 6 [K06589]
* ITGB8 (118697824): integrin beta 8 [K06591]
* FBN1 (118690659): fibrillin 1 [K06825]
* NID1 (118685400): nidogen (entactin) [K06826]
* NID2 (118687149): nidogen (entactin) [K06826]
* DES (118689086): desmin [K07610]
* COL9A1 (118685690): collagen type IX alpha [K08131]
* COL9A3 (118694784): collagen type IX alpha [K08131]
* COL9A2 (118695359): collagen type IX alpha [K08131]
* CAPN3 (118687831): calpain-3 [K08573; EC 3.4.22.54]
* ANK3 (118688050): ankyrin-3 [K09259]
* CSRP3 (118687134): cysteine and glycine-rich protein [K09377]
* CSRP1 (118696278): cysteine and glycine-rich protein [K09377]
* CSRP2 (118698353): cysteine and glycine-rich protein [K09377]
* JUP (118696724): junction plakoglobin [K10056]
* MYL2 (118693029): myosin regulatory light chain 2 [K10351]
* MYH11 (118692630): myosin heavy chain 9/10/11/14 [K10352]
* MYH10 (118693627): myosin heavy chain 9/10/11/14 [K10352]
* MYH9 (118697775): myosin heavy chain 9/10/11/14 [K10352]
* ACTA1 (118685538): actin, alpha skeletal muscle [K10354]
* CAPZA1 (118696199): F-actin-capping protein subunit alpha [K10364]
* CAPZA2 (118697774): F-actin-capping protein subunit alpha [K10364]
* CAPZB (118694914): F-actin-capping protein subunit beta [K10365]
* TNNI1 (118696319): troponin I, slow skeletal muscle [K10371]
* TPM4 (118697023): tropomyosin 4 [K10375]
* DSP (118694779): desmoplakin [K10381]
* TNNC2 (118694689): troponin C, skeletal muscle [K12042]
* TNNT2 (118696295): troponin T, cardiac muscle [K12045]
* ACTC1 (118687422): actin, alpha cardiac muscle [K12314]
* MYBPC1 (118697860): myosin-binding protein C, slow-type [K12557]
* SGCD (118692285): delta-sarcoglycan [K12563]
* SGCG (118699920): gamma-sarcoglycan [K12564]
* MYBPC3 (118686860): myosin-binding protein C, cardiac-type [K12568]
* LMNA (118695953): lamin [K12641]
* MYL3 (118701713): myosin light chain 3 [K12749]
* 118696762: myosin light chain 4 [K12750]
* MYL9 (118694744): myosin regulatory light chain 9 [K12755]
* FHL2 (118692619): four and a half LIM domains protein 2 [K14380]
* SDC3 (118695381): syndecan 3 [K16337]
* SDC4 (118694640): syndecan 4 [K16338]
* THBS1 (118687832): thrombospondin 1 [K16857]
* FBLN2 (118691499): fibulin 1/2 [K17307]
* FBLN1 (118698460): fibulin 1/2 [K17307]
* OBSCN (118698611): obscurin-RhoGEF [K17531; EC 2.7.11.1]
* SYNE1 (118685431): nesprin-1 [K19326]
* SUN1 (118692371): SUN domain-containing protein 1/2 [K19347]
* LBR (118684988): Delta14-sterol reductase (lamin-B receptor) [K19532; EC 1.3.1.70]
* TCAP (118696644): telethonin [K19879]
* ACTN2 (118685349): actinin alpha 2/3 [K21073]
* ANKRD1 (118688153): ankyrin repeat domain-containing protein 1 [K21433]
* SYNE3 (118687211): nesprin-3 [K21761]
* MYPN (118688497): myopalladin [K22028]
* LMOD2 (118698067): leiomodin [K22030]
* SSPN (118700536): sarcospan [K22194]
* 118696973: fibrillin 2/3 [K23342]
* FBN2 (118699729): fibrillin 2/3 [K23342]
* FMNL2 (118688642): formic-like protein [K23957]
* FMNL1 (118696550): formic-like protein [K23957]
* FMNL3 (118697284): formic-like protein [K23957]
* INF2 (118687208): inverted formin-2 [K23958]
* SNTA1 (118694717): alpha-syntrophin [K24063]
* SYNPO2 (118686707): synaptopodin-2 [K24066]
* 118693639: LOW QUALITY PROTEIN: myosin-1B-like [K24220]
* FHL3 (118695584): four and a half LIM domains protein 3 [K24414]
* MYBPH (118696311): myosin-binding protein H [K24494]
* DTNA (118684186): dystrobrevin alpha [K26998]
* SGCE (118701857): epsilon-sarcoglycan [K27061]
* XIRP1 (118684324): xin actin-binding repeat-containing protein [K27381]
* FLNC (118698302): filamin-C [K27393]
* TMEM43 (118691765): transmembrane protein 43 [K27488]
